# A6IWQ8
Organism: Rattus norvegicus (translated from human by orthology)
Modification: phosphorylation
Evidence: text mining, prediction, high-throughput screens or automatic expansion of pathway diagrams; not curated as such by hand; the effect may be indirect

Proteins and sites reported downstream:
- Foxo1: Ser250 [REACH; PMID 18590693]
- Irs1: Ser302 [REACH; PMID 21792376]
- Irs2: Ser557 [REACH, Sparser; PMID 25830382]